Tetrahydrofolylpolyglutamate biosynthesis in Drosophila erecta

Class: Cofactor biosynthesis. Proteins placed by automatic annotation (unreviewed entries).

Member: tetrahydrofolate synthase (EC 6.3.2.17). Genes: Dere\GG17729 (Dere_GG17729, B3NXB1)
  (6S)-5,6,7,8-tetrahydrofolyl-(gamma-L-Glu)(n) + L-glutamate + ATP = (6S)-5,6,7,8-tetrahydrofolyl-(gamma-L-Glu)(n+1) + ADP + phosphate + H(+) [RHEA:10580]
